# Photosynthesis > photophosphorylation > photosystem II > photosynthetic acclimation > regulatory phosphorylation > protein kinase (STN8)

Organism: Lotus japonicus
Source: MapMan bin assignment (MapMan store resource 543)

Genes assigned to this bin (2):
- lotjagi1g1v0458100
- lotjagi3g1v0051700

Identifier: 1.1.1.5.1.2
Parent bin: Photosynthesis > photophosphorylation > photosystem II > photosynthetic acclimation > regulatory phosphorylation
